Organism: Nicotiana tomentosiformis
Source: PlantRegMap

Genes with the motif in their promoter (1736):
LOC104091410, LOC104106104, LOC104085865, LOC104119395, LOC104103657, LOC104110554, LOC104113767, LOC104093632, LOC104104348, LOC104109318, LOC104093229, LOC104116841, LOC104120082, LOC104116693, LOC104084783, LOC104099719, LOC104109703, LOC104115640, LOC104107802, LOC104120251, LOC104089718, LOC104094172, LOC104107004, LOC104104757, LOC104107592,
LOC104101077, LOC104110201, LOC104091650, LOC104094098, LOC104115482, LOC104107005, LOC104098741, LOC104093935, LOC104085360, LOC104114383, LOC104091642, LOC104111615, LOC104093791, LOC104091053, LOC104106635, LOC104111078, LOC104107250, LOC104107449, LOC104090172, LOC104121503, LOC104087857, LOC104118701, LOC104088825, LOC104119835, LOC104095889,
LOC104111136, LOC104111644, LOC104093488, LOC104101857, LOC104120644, LOC104117256, LOC104090066, LOC104112704, LOC104100726, LOC104118967, LOC104116142, LOC104112186, LOC104096167, LOC104086026, LOC104119347, LOC104106541, LOC104096706, LOC104109167, LOC104109662, LOC104104849, LOC104109169, LOC104120968, LOC104091425, LOC104118268, LOC104103124,
LOC104106089, LOC104085703, LOC104112107, LOC104088982, LOC104104502, LOC104112935, LOC104107922, LOC104119518, LOC104088934, LOC104096840, LOC104089727, LOC104099621, LOC104105441, LOC104097298, LOC104089457, LOC104112739, LOC104102268, LOC104101592, LOC104110803, LOC104087453, LOC104092966, LOC104102194, LOC104098426, LOC104100645, LOC104089327,
LOC104111626, LOC104109021, LOC104103774, LOC104090542, LOC104110127, LOC104100247, LOC104104100, LOC104105026, LOC104109902, LOC104100898, LOC104115970, NitoCp081, LOC104105738, LOC104117903, LOC104106234, LOC104100489, LOC104117634, LOC104104969, LOC104088214, LOC104121585, LOC104118360, LOC104097621, LOC104086698, LOC104109859, LOC104109213,
LOC104096359, LOC104112463, LOC104102674, LOC104090927, LOC104096990, LOC104116988, LOC104120358, LOC104087013, LOC104113164, LOC104095572, LOC104085380, LOC104089934, LOC104109141, LOC104102949, LOC104109193, LOC104114551, LOC104117361, LOC104120297, LOC104116715, LOC104117252, LOC104090407, LOC104102273, LOC104095896, LOC104113247, LOC104109779,
LOC104086261, LOC104114170, LOC104092574, LOC104118572, LOC104109828, LOC104084440, LOC104099150, LOC104105263, LOC104120860, LOC104108322, LOC104117549, LOC104100362, LOC104118059, LOC104109746, LOC104095851, LOC104093986, LOC104105637, LOC104099943, LOC104095780, LOC104111481, LOC104116101, LOC104085157, LOC104116727, LOC104113904, LOC104101965,
LOC104101290, LOC104108652, LOC104109455, LOC104085381, LOC104106090, LOC104098411, LOC104119603, LOC104116823, LOC104087538, LOC104097196, LOC104113479, LOC104086624, LOC104119925, LOC104094064, LOC104119332, LOC104085461, LOC104090263, LOC104098334, LOC104107990, LOC104095385, LOC104101039, LOC104106091, LOC104091155, LOC104094260, LOC104099503,
LOC104117650, LOC104114438, LOC104090174, LOC104113833, LOC104097140, LOC104095791, LOC104121679, LOC104117474, LOC104092721, LOC104119141, LOC104115903, LOC104113551, LOC104097844, LOC104117947, LOC104121458, LOC104085478, LOC104120821, LOC104092088, LOC104097856, LOC104094898, LOC104090978, LOC104115732, LOC104097293, LOC104116288, LOC104116768,
LOC104088198, LOC104115352, LOC104114865, LOC104115774, LOC104110704, LOC104105653, TRNAQ-UUG, LOC104114261, LOC104116844, LOC104086772, LOC104111201, LOC104116151, LOC104105488, LOC104116292, LOC104095811, LOC104090425, LOC104108779, LOC104099496, LOC104115159, LOC104102427, LOC104114850, LOC104115300, LOC104090529, LOC104119482, LOC104096676,
LOC104096457, LOC104086812, LOC104102796, LOC104121473, LOC104086347, LOC104119401, LOC104106465, LOC104121267, LOC104094191, LOC104098848, LOC104108923, LOC104097808, LOC104107122, LOC104084521, LOC104110780, LOC104120529, LOC104105344, LOC104115884, LOC104105880, LOC104113887, LOC104115241, LOC104093401, LOC104085314, LOC104113493, LOC104089136,
LOC104117768, LOC104116791, LOC104086947, LOC104111377, LOC104104239, LOC104120512, LOC104094295, LOC104085558, LOC104110374, LOC104116702, LOC104099834, LOC104105210, LOC104092114, LOC104113757, LOC104091224, LOC104089531, LOC104094966, LOC104113188, LOC104093069, LOC104108271, LOC104098824, LOC104109775, LOC104102295, LOC104091847, LOC104114302,
LOC104118061, LOC104106749, LOC104119924, LOC104110338, LOC104100913, LOC104107308, LOC104114860, LOC104108298, LOC104099535, LOC104091710, LOC104099853, LOC104113914, LOC104116059, LOC104107785, LOC104090325, LOC104098626, LOC104098512, LOC104116618, LOC104085263, LOC104100131, LOC104104165, LOC104121400, LOC104101801, LOC104116669, LOC104101881,
LOC104085187, LOC104095949, TRNAV-CAC, LOC104087593, LOC104116871, LOC104112326, LOC104107501, LOC104104494, LOC104103454, LOC104087949, LOC104101754, LOC104096117, LOC104114979, LOC104089227, LOC104103588, LOC104109783, LOC104085537, LOC104106569, LOC104087267, LOC104100942, LOC104085246, LOC104119451, LOC104090193, LOC104089090, LOC104104673,
LOC104115508, LOC104092363, LOC104096320, LOC104101076, LOC104106834, LOC104085993, LOC104113086, LOC104109716, LOC104104196, LOC104099839, LOC104104930, LOC104107957, LOC104112078, LOC104091523, LOC104086485, LOC104085334, LOC104099831, LOC104117612, LOC104087158, LOC104088221, LOC104112634, LOC104085879, LOC104084695, LOC104091613, LOC104120787,
LOC104118746, LOC104109915, LOC104100976, LOC104091453, LOC104094734, LOC104110953, LOC104094361, LOC104111967, LOC104121301, LOC104111053, LOC104117943, LOC104116852, LOC104111258, LOC104091240, LOC104089695, LOC104111400, LOC104110457, LOC104091603, LOC104087818, LOC104093042, LOC104118105, LOC104111079, LOC104107811, LOC104111782, LOC104088598,
LOC104091281, LOC104104663, LOC104101181, LOC104121144, LOC104097465, LOC104111018, LOC104114303, LOC104086138, LOC104100004, LOC104116911, LOC104120798, LOC104117425, LOC104120456, LOC104113288, LOC104114750, LOC104099132, LOC104096558, LOC104085519, LOC104112810, LOC104118961, LOC104084966, LOC104087591, LOC104110622, LOC104120826, LOC104085101,
LOC104091945, LOC104115164, LOC104085442, LOC104096286, LOC104121060, LOC104118965, LOC104110775, LOC104119538, LOC104119578, LOC104121634, LOC104084669, LOC104105565, LOC104086862, LOC104097412, LOC104097485, LOC104091073, LOC104103876, LOC104085388, LOC104113207, LOC104088665, LOC104108123, LOC104093375, LOC104097086, LOC104091464, LOC104084951,
LOC104093447, LOC104093833, LOC104104488, LOC104102447, LOC104115764, LOC104088192, LOC104120793, LOC104098625, LOC104097189, LOC104099044, LOC104110450, LOC104098589, LOC104092225, LOC104095241, LOC104093611, LOC104091027, LOC104106427, LOC104108694, LOC104085435, LOC104105853, LOC104087389, LOC104085049, LOC104095600, LOC104098240, LOC104085715,
LOC104106663, LOC104116943, LOC104096711, LOC104120772, LOC104093022, LOC104088900, LOC104089980, LOC104108409, LOC104084976, LOC104086790, LOC104085778, LOC104088799, LOC104085770, LOC104116571, LOC104117841, LOC104105889, LOC104099468, LOC104102931, LOC104094199, LOC104116279, LOC104102713, LOC104097017, LOC104105373, LOC104090334, LOC104086561,
LOC104109427, LOC104108889, LOC104098609, LOC104103031, LOC104108432, LOC104108514, LOC104091411, LOC104088420, LOC104092040, LOC104120193, LOC104119116, LOC104089185, LOC104114149, LOC104105483, LOC104099157, LOC104108186, LOC104100847, LOC104109066, LOC104084924, LOC104099084, LOC104089233, LOC104095540, LOC104099820, LOC104092715, LOC104091824,
LOC104115829, LOC104120560, LOC104103082, LOC104108647, LOC104086891, LOC104095518, LOC104120281, LOC104110496, LOC104109106, LOC104112917, LOC104090439, LOC104109629, LOC104094572, LOC104115853, LOC104089733, LOC104103222, LOC104096143, LOC104116619, LOC104109997, LOC104092146, LOC104088344, LOC104117889, LOC104103889, LOC104118767, LOC104112017,
LOC104092924, LOC104115908, LOC104084887, LOC104119172, LOC104112832, LOC104095564, LOC104088758, LOC104102761, LOC104100314, LOC104110959, LOC104102285, LOC104111936, LOC104090973, LOC104109819, LOC104116963, LOC104087421, LOC104089732, LOC104106991, LOC104119353, LOC104101631, LOC104120848, LOC104097119, LOC104108954, LOC104087861, LOC104088723,
LOC104093560, LOC104103434, LOC104116925, LOC104088152, LOC104121245, LOC104111690, LOC104098655, LOC104111751, LOC104093107, LOC104092885, NitoCp109, LOC104089504, LOC104110350, LOC104117819, LOC104120189, LOC104087858, LOC104099317, LOC104093031, LOC104088047, LOC104098674, LOC104089836, LOC104093350, LOC104113987, LOC104084854, LOC104091960,
LOC104104895, LOC104096626, LOC104101835, LOC104115981, LOC104099661, LOC104100966, LOC104107776, LOC104090558, LOC104117241, LOC104097389, LOC104104695, LOC104093408, LOC104089482, LOC104111934, LOC104100207, LOC104085037, LOC104090948, LOC104096889, LOC104087755, LOC104089507, LOC104112769, LOC104092222, LOC104097524, LOC104089645, LOC104104554,
LOC104094327, LOC104095614, LOC104088387, LOC104112019, LOC104090556, LOC104092565, LOC104120181, LOC104121323, LOC104110053, LOC104091690, LOC104108336, LOC104116168, LOC104092126, LOC104084812, LOC104119875, LOC104116648, LOC104119727, LOC104101416, LOC104094735, LOC104090024, LOC104113142, LOC104113790, LOC104106067, LOC104095855, LOC104112114,
LOC104111946, LOC104099784, LOC104118292, LOC104088365, LOC104114368, LOC104088312, LOC104103064, LOC104100280, LOC104106554, LOC104089047, LOC104092841, LOC104111074, LOC104084969, LOC104104132, LOC104111721, LOC104095950, LOC104098219, LOC104086829, LOC104096411, LOC104113507, LOC104093333, LOC104115906, LOC104091545, LOC104095930, LOC104105692,
LOC104100474, LOC104117187, LOC104109359, LOC104120214, LOC104114053, LOC104092838, LOC104088456, LOC104101481, LOC104086903, LOC104094434, LOC104095995, LOC104093865, LOC104121708, LOC104105775, LOC104111606, LOC104114649, LOC104116234, LOC104088049, LOC104092019, LOC104093200, LOC104111254, LOC104088794, LOC104107299, LOC104095952, LOC104112181,
LOC104085844, LOC104110760, LOC104085755, LOC104115328, LOC104112706, LOC104099868, LOC104103826, LOC104097595, LOC104096648, LOC104099091, LOC104121516, LOC104117121, LOC104094255, LOC104106131, TRNAG-GCC, LOC104096073, LOC104098486, LOC104090230, LOC104085630, LOC104108973, LOC104086447, LOC104091316, LOC104120016, LOC104110024, LOC104089649,
LOC104096042, LOC104088110, LOC104102741, LOC104109403, LOC104087402, LOC104111036, LOC104090953, LOC104119271, LOC104114877, LOC104117825, LOC104112751, LOC104106816, LOC104109733, LOC104109289, LOC104105451, LOC104087151, LOC104111758, LOC104108101, LOC104090268, LOC104109781, LOC104120365, LOC104115658, LOC104099671, LOC104090995, LOC104099809,
LOC104091330, LOC104109928, LOC104098835, LOC104089376, LOC104106688, LOC104120369, LOC104106670, LOC104109036, TRNAP-AGG, LOC104120210, LOC104106931, LOC104094113, LOC104103005, LOC104113608, LOC104084550, TRNAH-GUG, LOC104120156, LOC104094443, LOC104113372, LOC104088846, LOC104115084, LOC104091777, LOC104094323, LOC104116586, LOC104087403,
LOC104094676, LOC104103267, LOC104102880, LOC104101858, LOC104101623, LOC104119181, LOC104102545, LOC104102266, LOC104086932, LOC104116089, LOC104108148, LOC104091300, LOC104089760, LOC104108151, LOC104121544, LOC104114243, LOC104096727, LOC104106398, LOC104096028, LOC104090701, LOC104095304, LOC104111627, LOC104086977, LOC104101016, LOC104114638,
LOC104091062, LOC104108446, LOC104107175, LOC104106323, LOC104107582, LOC104085864, LOC104118448, LOC104116468, LOC104100476, LOC104101529, LOC104105709, LOC104091646, LOC104109559, LOC104100802, LOC104096488, LOC104108739, LOC104109515, LOC104118750, LOC104113473, LOC104087868, LOC104112370, LOC104109706, LOC104087784, LOC104085711, LOC104087667,
LOC104090762, LOC104109271, LOC104105262, TRNAA-UGC, LOC104119178, LOC104121517, LOC104086873, LOC104119823, LOC104097598, LOC104103494, LOC104084765, LOC104093525, LOC104109247, LOC104114968, LOC104101688, LOC104114026, LOC104095545, LOC104115333, LOC104086061, LOC104100988, LOC104105246, LOC104098520, LOC104107128, LOC104105844, LOC104114653,
LOC104100767, LOC104103857, LOC104085835, LOC104094225, LOC104103865, LOC104115303, LOC104095303, LOC104109376, LOC104105873, LOC104118577, TRNAE-CUC, LOC104114532, LOC104108058, LOC104089654, LOC104105382, LOC104110019, LOC104089387, LOC104117521, LOC104088004, LOC104108746, LOC104101462, LOC104118307, LOC104093439, LOC104106723, LOC104117182,
LOC104115843, LOC104102277, LOC104115576, LOC104107746, LOC104089322, LOC104105352, LOC104086287, LOC104110460, LOC104089140, LOC104118715, LOC104100050, LOC104119687, LOC104097446, LOC104113867, LOC104103846, LOC104088336, LOC104097069, LOC104092752, LOC104084495, LOC104106394, LOC104108008, LOC104094136, LOC104118266, LOC104091482, LOC104096183,
LOC104093531, LOC104100452, LOC104115737, LOC104097381, LOC104119913, LOC104120958, LOC104089191, LOC104093062, LOC104095476, LOC104100457, LOC104086963, LOC104121453, LOC104094330, LOC104110693, LOC104109310, LOC104087143, LOC104102341, LOC104088545, LOC104089406, LOC104111811, LOC104100834, TRNAS-AGA, LOC104099762, LOC104094088, LOC104114586,
LOC104095708, LOC104111137, LOC104099580, LOC104097992, LOC104088906, LOC104102578, LOC104088561, LOC104106487, LOC104102188, LOC104085104, LOC104121129, LOC104116240, LOC104113519, LOC104108141, LOC104107436, LOC104117932, LOC104087461, LOC104089967, LOC104094700, LOC104110027, LOC104119114, LOC104106885, LOC104096960, LOC104087458, LOC104098658,
LOC104105838, LOC104088625, LOC104085369, LOC104119959, LOC104112943, LOC104112759, LOC104094153, TRNAC-GCA, LOC104097149, LOC104098140, LOC104116281, LOC104091599, LOC104109787, LOC104084899, LOC104107670, LOC104117016, LOC104085379, LOC104105073, LOC104086146, LOC104118502, LOC104085909, LOC104086333, LOC104107546, LOC104107469, LOC104113352,
LOC104107766, LOC104119262, LOC104086120, LOC104093156, LOC104111777, LOC104087006, LOC104089813, LOC104093882, LOC104090916, LOC104120791, LOC104115320, LOC104096418, TRNAG-CCC, LOC104085618, LOC104104345, LOC104098109, LOC104119101, LOC104110078, LOC104090006, LOC104090868, LOC104117250, LOC104098432, LOC104120784, LOC104109410, LOC104095514,
LOC104097733, LOC104113330, LOC104105585, LOC104101521, LOC104093293, LOC104086438, LOC104120076, LOC104109072, LOC104091296, LOC104111310, LOC104104870, LOC104089362, LOC104089429, LOC104115134, LOC104088532, LOC104096541, LOC104113302, LOC104117636, TRNAK-CUU, LOC104117377, LOC104115555, LOC104097185, LOC104104471, LOC104106857, LOC104115542,
LOC104089051, LOC104112566, LOC104101565, LOC104109273, LOC104102105, LOC104113434, LOC104121393, LOC104104644, LOC104099472, LOC104108756, LOC104098275, LOC104109658, LOC104110102, LOC104108153, LOC104110757, LOC104087742, LOC104112985, LOC104103619, LOC104116143, LOC104085505, LOC104116408, LOC104097255, LOC104095232, LOC104117696, LOC104098242,
LOC104105535, LOC104104358, LOC104114470, LOC104101378, LOC104111206, LOC104087244, LOC104098314, LOC104115700, LOC104089232, LOC104089866, LOC104107507, LOC104118598, LOC104096229, LOC104085358, LOC104101322, LOC104112484, LOC104104588, LOC104106120, LOC104110861, LOC104090534, LOC104119495, LOC104117234, LOC104115383, LOC104110355, LOC104089320,
LOC104104292, LOC104105408, LOC104096555, LOC104095953, LOC104104579, LOC104105135, LOC104108751, LOC104116947, LOC104115868, LOC104099579, LOC104100735, LOC104095684, LOC104116363, LOC104107204, LOC104102008, LOC104093207, LOC104087973, TRNAA-AGC, LOC104115586, LOC104102857, LOC104098837, LOC104092006, LOC104089361, LOC104098983, LOC104087023,
LOC104105019, LOC104116608, LOC104113038, LOC104098125, LOC104086598, LOC104105473, LOC104099203, LOC104096123, LOC104102176, LOC104110657, LOC104106616, LOC104095710, LOC104090187, LOC104098028, LOC104097079, LOC104112328, LOC104116811, LOC104105777, LOC104099430, LOC104116531, LOC104086388, LOC104115114, LOC104114348, LOC104086935, LOC104114883,
LOC104118128, LOC104093384, LOC104103927, LOC104086595, LOC104110348, LOC104113094, LOC104113119, LOC104102353, LOC104117341, LOC104117641, LOC104119000, LOC104108525, LOC104089863, LOC104095059, LOC104100171, LOC104095037, LOC104120360, LOC104108177, LOC104117223, LOC104110072, LOC104093396, LOC104097623, LOC104096536, LOC104118165, LOC104115635,
LOC104111933, LOC104105103, LOC104115267, LOC104099654, LOC104116575, LOC104109944, LOC104110207, LOC104087156, LOC104086167, LOC104093759, LOC104092212, LOC104117861, LOC104090538, LOC104110492, LOC104097355, LOC104085043, LOC104111517, LOC104097449, LOC104093417, LOC104092513, LOC104088844, LOC104087728, LOC104121449, LOC104117225, LOC104095678,
LOC104112137, LOC104100549, LOC104092995, LOC104090140, LOC104095134, LOC104085592, LOC104090136, LOC104111401, LOC104120319, LOC104118132, LOC104110322, LOC104103344, LOC104106930, LOC104116565, LOC104085116, LOC104091454, LOC104117654, LOC104100225, LOC104116965, LOC104106998, LOC104090089, LOC104087781, LOC104091570, LOC104090455, LOC104114314,
LOC104096116, LOC104106164, LOC104120538, LOC104094857, LOC104117305, LOC104085102, LOC104099323, LOC104109596, LOC104110122, LOC104107808, LOC104088032, LOC104112029, LOC104121639, LOC104089463, LOC104099662, LOC104108351, LOC104095081, LOC104103949, LOC104096180, LOC104091443, LOC104104805, LOC104090947, LOC104099554, LOC104092960, LOC104108726,
LOC104105005, LOC104099034, LOC104110377, LOC104118571, LOC104116913, LOC104095747, LOC104105764, LOC104118556, LOC104109058, LOC104111795, LOC104089936, LOC104119419, LOC104095456, LOC104103147, LOC104121061, LOC104118329, LOC104115252, LOC104106172, LOC104121622, LOC104098183, LOC104087806, LOC104114550, LOC104092891, LOC104110146, LOC104089123,
LOC104099063, LOC104115286, LOC104115261, LOC104106992, LOC104109691, LOC104096280, LOC104101096, LOC104101168, LOC104117767, LOC104095546, LOC104109626, LOC104121706, LOC104109720, LOC104117749, LOC104118157, LOC104096948, LOC104100021, LOC104087737, LOC104096733, LOC104087838, LOC104109553, LOC104108124, LOC104103387, LOC104107936, LOC104110916,
LOC104094875, LOC104113018, LOC104084858, LOC104100238, LOC104115043, LOC104093517, LOC104108485, LOC104100982, LOC104116411, LOC104088005, LOC104111402, LOC104093637, LOC104084545, LOC104095630, LOC104088120, LOC104087433, LOC104098458, LOC104117747, LOC104105617, LOC104097044, LOC104118799, LOC104120577, LOC104114669, LOC104090890, LOC104094756,
LOC104114608, LOC104086594, LOC104101641, LOC104110152, LOC104103307, LOC104096646, LOC104095864, LOC104109207, LOC104098079, LOC104115390, LOC104118327, LOC104086089, LOC104111724, LOC104104179, LOC104110697, LOC104091711, LOC104114381, LOC104113926, LOC104092273, LOC104117763, LOC104116640, LOC104107586, LOC104088994, LOC104107584, LOC104119914,
LOC104113503, LOC104107472, LOC104119731, LOC104098751, LOC104101464, LOC104102316, LOC104104670, LOC104105348, LOC104092651, LOC104119331, LOC104100861, LOC104089824, LOC104109957, LOC104085265, LOC104121475, LOC104093418, LOC104096163, LOC104113216, LOC104087794, LOC104107585, LOC104113543, LOC104097752, LOC104103071, LOC104116441, LOC104115380,
LOC104110215, LOC104107812, LOC104115534, LOC104095088, LOC104108340, LOC104094439, LOC104093206, LOC104110683, LOC104120363, LOC104095194, LOC104111332, LOC104093428, LOC104094848, LOC104101668, LOC104097175, TRNAS-GCU, LOC104091019, LOC104111585, LOC104099022, LOC104113837, LOC104090368, LOC104115514, LOC104101671, LOC104106555, LOC104113047,
LOC104097503, LOC104105330, LOC104116354, LOC104094017, LOC104117423, LOC104110910, LOC104102593, LOC104089861, LOC104115653, LOC104113666, LOC104091729, LOC104121358, LOC104105027, LOC104094807, LOC104098345, LOC104106696, LOC104101351, LOC104116549, LOC104106267, LOC104116919, LOC104113055, LOC104117159, LOC104095730, LOC104109604, LOC104112580,
LOC104106780, LOC104105865, LOC104118641, LOC104109542, LOC104097243, LOC104107697, LOC104097949, LOC104118959, LOC104118309, LOC104109008, LOC104094182, LOC104089293, LOC104084674, LOC104096864, LOC104106466, LOC104094379, LOC104118475, LOC104115451, LOC104088681, LOC104086426, LOC104118884, LOC104092713, LOC104087080, LOC104093057, LOC104093097,
LOC104094829, LOC104112462, LOC104102743, LOC104109174, LOC104108890, LOC104097921, LOC104101166, LOC104088859, LOC104107637, LOC104116737, LOC104118543, LOC104088109, LOC104120528, LOC104103811, LOC104099675, LOC104102561, LOC104118735, LOC104091537, LOC104117473, LOC104088358, LOC104098204, LOC104102000, LOC104111342, LOC104110705, LOC104120481,
LOC104118749, LOC104109774, LOC104085008, LOC104103186, LOC104089838, LOC104109197, LOC104114788, LOC104091243, LOC104113873, LOC104084589, LOC104104561, LOC104085766, LOC104108827, LOC104093644, LOC104102257, LOC104110924, LOC104102987, LOC104113644, LOC104112084, LOC104085087, LOC104090304, LOC104113534, LOC104114238, LOC104086567, LOC104086179,
LOC104095024, LOC104121662, LOC104090253, LOC104085372, LOC104116881, LOC104110120, LOC104094124, LOC104095243, LOC104109758, LOC104092852, LOC104088088, LOC104107331, LOC104097687, LOC104102342, LOC104108383, LOC104104213, LOC104103439, LOC104113203, LOC104110195, LOC104092393, LOC104114982, LOC104119289, LOC104107006, LOC104093608, LOC104104148,
LOC104121311, LOC104093346, LOC104118095, LOC104092098, LOC104100654, LOC104108361, LOC104113235, LOC104105958, LOC104103898, LOC104087843, LOC104097150, LOC104098510, LOC104106495, LOC104115031, LOC104093427, TRNAE-UUC, LOC104091778, LOC104087686, LOC104104352, LOC104111347, LOC104089544, LOC104117311, LOC104115752, LOC104117352, LOC104084584,
LOC104090994, LOC104115710, LOC104114045, LOC104090222, LOC104112108, LOC104102818, LOC104095984, LOC104084525, LOC104096501, LOC104088853, LOC104107317, LOC104094477, LOC104115342, LOC104113665, LOC104096232, LOC104103583, LOC104119432, LOC104104922, LOC104092886, LOC104108093, LOC104106530, LOC104105056, LOC104100759, LOC104112288, LOC104114024,
LOC104115309, LOC104118781, LOC104103289, LOC104115127, LOC104098150, LOC104102101, LOC104117419, LOC104119303, LOC104100115, LOC104114946, LOC104084975, LOC104106963, LOC104119180, LOC104099405, LOC104098643, LOC104110194, LOC104111436, LOC104116992, LOC104114414, LOC104108724, LOC104117967, LOC104106874, LOC104092594, LOC104115062, LOC104088188,
LOC104091785, LOC104099149, LOC104089438, LOC104089027, LOC104101185, LOC104088397, LOC104093486, LOC104099985, LOC104101817, LOC104108636, LOC104095424, LOC104101428, LOC104099874, LOC104105335, LOC104110181, LOC104114763, LOC104118797, LOC104087529, LOC104088132, LOC104102571, LOC104100143, LOC104098903, LOC104104413, LOC104087837, LOC104119425,
LOC104121620, LOC104096938, LOC104088402, LOC104102033, LOC104109981, LOC104085439, LOC104115316, LOC104109128, LOC104094352, LOC104110981, LOC104086119, LOC104095818, LOC104107543, LOC104095510, LOC104093857, LOC104109616, LOC104118780, LOC104120980, LOC104085535, LOC104120546, LOC104110864, LOC104093940, LOC104117134, LOC104099796, LOC104117470,
LOC104113326, LOC104100993, LOC104099023, LOC104117201, LOC104119504, LOC104111197, LOC104099045, LOC104099596, LOC104088451, LOC104094030, LOC104111090, LOC104099257, LOC104113494, LOC104119230, LOC104098447, LOC104111965, LOC104099525, LOC104107295, LOC104096245, LOC104091581, LOC104095414, LOC104113798, LOC104101933, LOC104085232, LOC104100957,
LOC104102125, LOC104099475, LOC104095901, LOC104092361, LOC104117164, LOC104095377, LOC104094947, LOC104115617, LOC104088246, LOC104097782, LOC104118387, LOC104095001, LOC104111943, LOC104108821, LOC104087259, LOC104100711, LOC104095853, LOC104110223, LOC104099598, LOC104097459, LOC104092755, LOC104117360, LOC104108037, LOC104086498, LOC104104792,
LOC104101800, LOC104099160, LOC104098170, LOC104116922, LOC104109037, LOC104091702, LOC104101255, LOC104090426, LOC104098195, LOC104108892, LOC104114334, LOC104112672, LOC104089346, LOC104100411, LOC104099870, LOC104110983, LOC104104241, LOC104101329, LOC104110405, LOC104100005, LOC104109836, LOC104115964, LOC104094904, LOC104100721, LOC104095045,
LOC104092238, LOC104110792, LOC104089726, LOC104112590, LOC104104002, LOC104088220, LOC104115491, LOC104117327, LOC104103298, LOC104121440, LOC104085954, LOC104102519, LOC104115767, LOC104098380, LOC104088575, LOC104094978, LOC104089283, LOC104116042, LOC104102473, LOC104087822, LOC104103570, LOC104117039, LOC104088597, LOC104111908, LOC104114469,
LOC104096806, LOC104086283, LOC104108292, LOC104097039, LOC104100382, LOC104102626, LOC104095865, LOC104104330, LOC104117289, LOC104099895, LOC104092690

Regulon: LOC104118613 targets
